# Other glycan degradation - Loxodonta africana (African savanna elephant)
KEGG pathway lav00511
Organism: Loxodonta africana (African savanna elephant) (Eukaryotes > Animals > Mammals > Proboscidea)
The steps and any description are KEGG's general ones. This genome's genes are matched to them by orthology.
Class: Metabolism > Glycan biosynthesis and metabolism

## Genes
  NEU1 (100659488): sialidase-1 isoform X1 [K01186; EC 3.2.1.18]
  MAN2C1 (100669018): alpha-mannosidase 2C1 [K01191; EC 3.2.1.24]
  MANBA (100675570): beta-mannosidase isoform X1 [K01192; EC 3.2.1.25]
  GBA1 (100658130): glucosylceramidase [K01201; EC 3.2.1.45]
  FUCA2 (100661493): plasma alpha-L-fucosidase isoform X1 [K01206; EC 3.2.1.51]
  FUCA1 (100667702): tissue alpha-L-fucosidase [K01206; EC 3.2.1.51]
  ENGASE (100661749): mannosyl-glycoprotein endo-beta-N-acetylglucosaminidase [K01227; EC 3.2.1.96]
  AGA (100658416): N(4)-(beta-N-acetylglucosaminyl)-L-asparaginase [K01444; EC 3.5.1.26]
  GLB1 (100664567): beta-galactosidase [K12309; EC 3.2.1.23]
  MAN2B1 (100658867): LOW QUALITY PROTEIN: lysosomal alpha-mannosidase [K12311; EC 3.2.1.24]
  NEU3 (100659761): sialidase-2/3/4 [K12357; EC 3.2.1.18]
  NEU2 (100664292): sialidase-2/3/4 [K12357; EC 3.2.1.18]
  NEU4 (100664505): sialidase-2/3/4 [K12357; EC 3.2.1.18]
  HEXA (100661361): beta-hexosaminidase subunit alpha isoform X2 [K12373; EC 3.2.1.52]
  HEXB (100666725): beta-hexosaminidase subunit beta [K12373; EC 3.2.1.52]
  HEXD (100671876): hexosaminidase [K14459; EC 3.2.1.52]
  GBA2 (100665677): non-lysosomal glucosylceramidase [K17108; EC 3.2.1.45]
